Organism: Homo sapiens

Components:
- GNA11 (Guanine nucleotide-binding protein subunit alpha-11, UniProt P29992)
- SRI (Sorcin, UniProt P30626)
- P2RY1 (P2Y purinoceptor 1, UniProt P47900)
- SERINC3 (Serine incorporator 3, UniProt Q13530)
- CMIP (C-Maf-inducing protein, UniProt Q8IY22)
- GPR119 (Glucose-dependent insulinotropic receptor, UniProt Q8TDV5)

hu.MAP: huMAP3_10795.1
Evidence: machine learning method evidence used in automatic assertion (ECO:0008004)

Complex: Predicted complex CMIP-GNA11-GPR119-P2RY1 and others
Complex Portal accession: CPX-12562